RNA processing > pre-mRNA splicing > U2-type-intron-specific major spliceosome > U2 small nuclear ribonucleoprotein particle (snRNP) > pre-mRNA splicing factor (SPF31)
Beta vulgaris, MapMan bin assignment (PLAZA 5.0)

Identifier: 16.2.1.2.7
Parent bin: RNA processing > pre-mRNA splicing > U2-type-intron-specific major spliceosome > U2 small nuclear ribonucleoprotein particle (snRNP)

Genes assigned to this bin (1):
- EL10Ac7g16288
